Tricarboxylic acid cycle in Tepidiphilus thermophilus

Class: Carbohydrate metabolism. Proteins placed by automatic annotation (unreviewed entries).

Sub-pathway: isocitrate from oxaloacetate
Step 1 of 2: citrate synthase (unknown stereospecificity) (EC 2.3.3.16); citrate (Si)-synthase (EC 2.3.3.1). Genes: Ga0061068_10713 (A0A0K6IWE1)
  oxaloacetate + acetyl-CoA + H2O = citrate + CoA + H(+) [RHEA:16845]
Step 2 of 2: aconitate hydratase (EC 4.2.1.3); 2-methylisocitrate dehydratase (EC 4.2.1.99). Genes: Ga0061068_101354 (A0A0K6IQ15), Ga0061068_101355 (A0A0K6IQN3)
  citrate = D-threo-isocitrate [RHEA:10336]
  (2S,3R)-3-hydroxybutane-1,2,3-tricarboxylate = 2-methyl-cis-aconitate + H2O [RHEA:17941]

Sub-pathway: succinate from succinyl-CoA (ligase route)
Step 1 of 1: succinate--CoA ligase (ADP-forming) (EC 6.2.1.5); succinate--CoA ligase (GDP-forming) (EC 6.2.1.4). Genes: sucC (Ga0061068_101186, A0A0K6INZ8), sucD (Ga0061068_101187, A0A0K6IPI4)
  succinate + ATP + CoA = succinyl-CoA + ADP + phosphate [RHEA:17661]
  GTP + succinate + CoA = succinyl-CoA + GDP + phosphate [RHEA:22120]

Sub-pathway: fumarate from succinate (eukaryal route)
Step 1 of 1: succinate dehydrogenase (EC 1.3.5.1). Genes: Ga0061068_10710 (A0A0K6IW70)
  a quinone + succinate = fumarate + a quinol [RHEA:40523]

Sub-pathway: (S)-malate from fumarate
Step 1 of 1: fumarate hydratase (EC 4.2.1.2). Genes: fumC (Ga0061068_104179, A0A0K6IVA8)
  (S)-malate = fumarate + H2O [RHEA:12460]

Not placed at a step:
Other members. Genes: Ga0061068_1079 (A0A0K6IW69)
